Mismatch repair - Croceicoccus marinus
KEGG pathway cman03430
Organism: Croceicoccus marinus (Prokaryotes > Bacteria > Alphaproteobacteria > Croceicoccus)
The steps and any description are KEGG's general ones. This genome's genes are matched to them by orthology.
Class: Genetic Information Processing > Replication and repair

Genes:
  A9D14_12565: DNA mismatch repair protein MutS [K03555]
  A9D14_06355: DNA mismatch repair protein MutL [K03572]
  A9D14_04445: DNA helicase II [K03657; EC 5.6.2.4]
  A9D14_11420: DNA helicase II [K03657; EC 5.6.2.4]
  A9D14_18385: AAA family ATPase [K03657; EC 5.6.2.4]
  A9D14_13250: exodeoxyribonuclease VII large subunit [K03601; EC 3.1.11.6]
  A9D14_06090: exodeoxyribonuclease VII small subunit [K03602; EC 3.1.11.6]
  A9D14_15610: DNA polymerase III subunit epsilon [K10857; EC 3.1.11.-]
  A9D14_06020: single-stranded-DNA-specific exonuclease RecJ [K07462; EC 3.1.-.-]
  A9D14_00660: single-stranded DNA-binding protein [K03111]
  A9D14_03325: single-stranded DNA-binding protein [K03111]
  A9D14_11410: single-stranded DNA-binding protein [K03111]
  A9D14_02170: DNA polymerase III subunit alpha [K02337; EC 2.7.7.7]
  A9D14_10185: DNA polymerase III subunit beta [K02338; EC 2.7.7.7]
  A9D14_04605: DNA polymerase III subunit gamma/tau [K02343; EC 2.7.7.7]
  A9D14_12160: DNA polymerase III subunit delta [K02340; EC 2.7.7.7]
  A9D14_06525: DNA polymerase III subunit delta' [K02341; EC 2.7.7.7]
  A9D14_03230: hypothetical protein [K02342; EC 2.7.7.7]
  A9D14_11375: hypothetical protein [K02342; EC 2.7.7.7]
  A9D14_13485: DNA polymerase III subunit epsilon [K02342; EC 2.7.7.7]
  A9D14_18460: hypothetical protein [K02342; EC 2.7.7.7]
  A9D14_11135: hypothetical protein [K02339; EC 2.7.7.7]
  A9D14_12715: DNA ligase (NAD(+)) LigA [K01972; EC 6.5.1.2]
